Phytohormone action > signalling peptides > CRP (cysteine-rich-peptide) category > RALF/RALFL-peptide activity > RALF/RALFL-precursor polypeptide
Avicennia marina, MapMan bin assignment (PLAZA 5.0)

Identifier: 11.10.2.4.1
Parent bin: Phytohormone action > signalling peptides > CRP (cysteine-rich-peptide) category > RALF/RALFL-peptide activity

Genes assigned to this bin (12):
MSTRG.14058, MSTRG.18168, MSTRG.24340, MSTRG.14353, MSTRG.6803, MSTRG.2874, MSTRG.17415, MSTRG.5110, MSTRG.12900, MSTRG.20420, MSTRG.27981, MSTRG.9793
